Lipid metabolism > fatty acid metabolism > fatty acid degradation > glyoxylate cycle > acetate-malate shunt
Lotus japonicus, MapMan bin assignment (MapMan store resource 543)

Identifier: 5.1.9.6.6
Parent bin: Lipid metabolism > fatty acid metabolism > fatty acid degradation > glyoxylate cycle
Child terms with annotated genes: Lipid metabolism > fatty acid metabolism > fatty acid degradation > glyoxylate cycle > acetate-malate shunt > peroxisomal acetyl-CoA synthetase (ACN/BZU) (2)

Lipid metabolism > fatty acid metabolism > fatty acid degradation > glyoxylate cycle > acetate-malate shunt > peroxisomal acetyl-CoA synthetase (ACN/BZU) (2):
- lotjagi4g1v0335600
- lotjagi6g1v0256400
